Pentose phosphate pathway in Listeria grandensis FSL F6-0971

Class: Carbohydrate degradation. Proteins placed by automatic annotation (unreviewed entries).

Sub-pathway: D-ribose 5-phosphate from D-ribulose 5-phosphate (non-oxidative stage)
Step 1 of 1: ribose-5-phosphate isomerase (EC 5.3.1.6). Genes: rpiA (PGRAN_07628, W7BT34)
  aldehydo-D-ribose 5-phosphate = D-ribulose 5-phosphate [RHEA:14657]

Sub-pathway: D-glyceraldehyde 3-phosphate and beta-D-fructose 6-phosphate from D-ribose 5-phosphate and D-xylulose 5-phosphate (non-oxidative stage)
Step 2 of 3: transaldolase (EC 2.2.1.2). Genes: tal (PGRAN_14582, W7B070)
  D-sedoheptulose 7-phosphate + D-glyceraldehyde 3-phosphate = D-erythrose 4-phosphate + beta-D-fructose 6-phosphate [RHEA:17053]

Sub-pathway: D-ribulose 5-phosphate from D-glucose 6-phosphate (oxidative stage)
Step 1 of 3: glucose-6-phosphate dehydrogenase (NADP(+)) (EC 1.1.1.49); glucose-6-phosphate dehydrogenase [NAD(P)(+)] (EC 1.1.1.363). Genes: zwf (PGRAN_01055, W7BI56)
  D-glucose 6-phosphate + NADP(+) = 6-phospho-D-glucono-1,5-lactone + NADPH + H(+) [RHEA:15841]
Step 3 of 3: phosphogluconate dehydrogenase (NADP(+)-dependent, decarboxylating) (EC 1.1.1.44). Genes: PGRAN_03500 (W7BCT1)
  6-phospho-D-gluconate + NADP(+) = D-ribulose 5-phosphate + CO2 + NADPH [RHEA:10116]
